A KEGG organism pathway
Organism: Aeromonas caviae (Prokaryotes > Bacteria > other Gammaproteobacteria > Aeromonas)
The steps and any description are KEGG's general ones. This genome's genes are matched to them by orthology.
Only part of this genome's gene assignments is listed here.

## Reactions
Ascorbate => L-Ascorbate 6-phosphate. Protein N(pi)-phospho-L-histidine + Ascorbate <=> Protein histidine + L-Ascorbate 6-phosphate (R07671, EC 2.7.1.194). Catalysed by ascorbate PTS system EIIA or EIIAB component: cmtB (VI35_20535); ascorbate PTS system EIIB component: VI35_20540; ascorbate PTS system EIIC component: VI35_20545.
L-Ribulose 5-phosphate <=> D-Xylulose 5-phosphate (R05850, EC 5.1.3.4). Catalysed by L-ribulose-5-phosphate 4-epimerase: araD (VI35_09340).

This pathway is Ascorbate and aldarate metabolism - Aeromonas caviae.
KEGG pathway acav00053
Class: Metabolism > Carbohydrate metabolism
